Organism: Oropetium thomaeum
Source: OthomaeumCyc enzyme list, placed on PMN pathways by enzyme name (computationally predicted pathway/genome database)

Reactions in order:
1. a 5,10-methenyltetrahydrofolate + H2O <=> an N10-formyltetrahydrofolate + H+ (EC 3.5.4.9)
   enzyme: methenyltetrahydrofolate cyclohydrolase, encoded by Oropetium_20150105_02949, Oropetium_20150105_06128, Oropetium_20150105_14191, Oropetium_20150105_14192, Oropetium_20150105_02943, Oropetium_20150105_02950
2. an N10-formyltetrahydrofolate + N1-(5-phospho-β-D-ribosyl)glycinamide => a tetrahydrofolate + N2-formyl-N1-(5-phospho-β-D-ribosyl)glycinamide + H+ (EC 2.1.2.2)
   enzyme: phosphoribosylglycinamide formyltransferase, encoded by Oropetium_20150105_20886

Genes (7): Oropetium_20150105_02949, Oropetium_20150105_06128, Oropetium_20150105_14191, Oropetium_20150105_14192, Oropetium_20150105_02943, Oropetium_20150105_02950, Oropetium_20150105_20886

Pathway name: tetrahydrofolate salvage from 5,10-methenyltetrahydrofolate

Identifier: PWY-6613
Synonyms: folic acid salvage; folate salvage; THF salvage
Pathway class: Folate Biosynthesis
Linked pathways: 5,6,7,8-tetrahydrofolate -> folate polyglutamylation
Evidence in the reference record: experimental

Summary (from the reference record of this pathway):
General Background

Tetrahydrofolate (vitamin B9) and its derivatives, commonly termed folates, are essential cofactors that facilitate the transfer of one-carbon units from donor molecules into important biosynthetic pathways leading to methionine, purine, and pyrimidine biosynthesis. Folates also mediate the interconversion of serine and glycine, play a role in histidine catabolism [PMID 11001804], and in plants are also involved in photorespiration, amino acid metabolism and chloroplastic protein biosynthesis [PMID 11960743] [PMID 12644692].

Folates are abundant in green leaves, and folic acid was initially isolated from a large amount (four tons) of spinach leaves. The name folate is derived from the Latin folium (leaf) [PMID 3067148].

Folates are modified by the addition of glutamate moieties conjugated one to another via a series of γ-glutamyl links to form an oligo-γ-glutamyl tail. The polyglutamylated forms are usually preferred by the enzymes that use folates since the turnover rate of those compounds is markedly increased [PMID 9190084]. In addition, in eukaryotic cells the glutamylated forms of folate facilitate the retention of the vitamin within the cell and its subcellular compartments [PMID 1916088].

tetrahydropteroyl mono-L-glutamate (H4PteGlu1) is merely the parent structure of this large family of coenzymes. Members of the family differ in the oxidation state of the pteridine ring, the character of the one-carbon substituent at the N5 and N10 positions (see folate transformations I), and the number of conjugated glutamate residues (see folate polyglutamylation).

About This Pathway

While plants and many microorganisms can synthesize folate coenzymes by the de novo synthesis pathway (see superpathway of tetrahydrofolate biosynthesis), many of them are also capable of salvaging folate from different varieties, such as the 5,10-methenyl form, or the 5- or 10-formyl forms. This pathway describes the conversion of pre-existing 5,10-methylene-tetrahydrofolate and N10-formyl-tetrahydrofolate to tetrahydrofolate.

As vertebrates are not able to synthesize folate in vivo, they are absolutely dependent on nutritional sources, making folate a vitamin. Food folates exist mainly as the polyglutamylated forms N5-methyl-tetrahydrofolate and N10-formyl-tetrahydrofolate (formyl-H4PteGlun) [PMID 405403]. The polyglutamyl folates are first hydrolyzed to monoglutamate forms by γ-glutamyl hydrolase, and subsequently metabolized into N5-methyl-tetrahydropteroyl mono-L-glutamate. More about that process is found at the pathway glutamate removal from folates.

Insufficient supply of the vitamin in vertebrates leads to anemia in adults, and has been shown to cause neural tube malformation in human embryos [PMID 11744531]. In addition, folate defficiency has been linked to a number of other birth defects, several types of cancer, dementia, affective disorders, Down's syndrom, and serious conditions affecting pregnancy outcome (for a review, see [PMID 11001804]).
